A KEGG organism pathway
Organism: Streptomyces hundungensis (Prokaryotes > Bacteria > Actinomycetota > Streptomyces)
The steps and any description are KEGG's general ones. This genome's genes are matched to them by orthology.

Reaction sequence 1
1) 5-Phospho-alpha-D-ribose 1-diphosphate <=> 1-(5-Phospho-D-ribosyl)-ATP. 1-(5-Phospho-D-ribosyl)-ATP + Diphosphate <=> ATP + 5-Phospho-alpha-D-ribose 1-diphosphate (R01071, EC 2.4.2.17). Catalysed by ATP phosphoribosyltransferase: hisG (DWB77_06311).
2) 1-(5-Phospho-D-ribosyl)-ATP => Phosphoribosyl-AMP. 1-(5-Phospho-D-ribosyl)-ATP + H2O <=> Phosphoribosyl-AMP + Diphosphate (R04035, EC 3.6.1.31). Catalysed by phosphoribosyl-ATP pyrophosphohydrolase: hisE (DWB77_06310).
3) Phosphoribosyl-AMP => 5-(5-Phospho-D-ribosylaminoformimino)-1-(5-phosphoribosyl)-imidazole-4-carboxamide. Phosphoribosyl-AMP + H2O <=> 5-(5-Phospho-D-ribosylaminoformimino)-1-(5-phosphoribosyl)-imidazole-4-carboxamide (R04037, EC 3.5.4.19). Catalysed by phosphoribosyl-AMP cyclohydrolase: hisI (DWB77_05687).
4) 5-(5-Phospho-D-ribosylaminoformimino)-1-(5-phosphoribosyl)-imidazole-4-carboxamide <=> N-(5'-Phospho-D-1'-ribulosylformimino)-5-amino-1-(5''-phospho-D-ribosyl)-4-imidazolecarboxamide (R04640, EC 5.3.1.16). Catalysed by phosphoribosyl isomerase A: priA_1 (DWB77_05681).
5) N-(5'-Phospho-D-1'-ribulosylformimino)-5-amino-1-(5''-phospho-D-ribosyl)-4-imidazolecarboxamide => D-erythro-1-(Imidazol-4-yl)glycerol 3-phosphate. N-(5'-Phospho-D-1'-ribulosylformimino)-5-amino-1-(5''-phospho-D-ribosyl)-4-imidazolecarboxamide + L-Glutamine <=> D-erythro-1-(Imidazol-4-yl)glycerol 3-phosphate + 1-(5'-Phosphoribosyl)-5-amino-4-imidazolecarboxamide + L-Glutamate (R04558, EC 4.3.2.10). Catalysed by imidazole glycerol-phosphate synthase subunit HisF: hisF (DWB77_05683); imidazole glycerol-phosphate synthase subunit HisH: hisH (DWB77_05680).
6) D-erythro-1-(Imidazol-4-yl)glycerol 3-phosphate => 3-(Imidazol-4-yl)-2-oxopropyl phosphate. D-erythro-1-(Imidazol-4-yl)glycerol 3-phosphate <=> 3-(Imidazol-4-yl)-2-oxopropyl phosphate + H2O (R03457, EC 4.2.1.19). Catalysed by imidazoleglycerol-phosphate dehydratase: hisB (DWB77_05678).
7) 3-(Imidazol-4-yl)-2-oxopropyl phosphate <=> L-Histidinol phosphate. L-Histidinol phosphate + 2-Oxoglutarate <=> 3-(Imidazol-4-yl)-2-oxopropyl phosphate + L-Glutamate (R03243, EC 2.6.1.9). Catalysed by histidinol-phosphate aminotransferase: pat (DWB77_03857), hisC (DWB77_05677), DWB77_05861.
8) L-Histidinol phosphate => L-Histidinol. L-Histidinol phosphate + H2O <=> L-Histidinol + Orthophosphate (R03013, EC 3.1.3.15). Catalysed by histidinol-phosphatase: hisN (DWB77_02691).
9) L-Histidinol => L-Histidinal. L-Histidinol + NAD+ <=> L-Histidinal + NADH + H+ (R03012, EC 1.1.1.23). Catalysed by histidinol dehydrogenase: hisD (DWB77_05676).
10) L-Histidinal => L-Histidine. L-Histidinal + H2O + NAD+ <=> L-Histidine + NADH + H+ (R01163, EC 1.1.1.23). Catalysed by histidinol dehydrogenase: hisD.

Reaction sequence 2 (genes listed for only part of it)
1) L-Histidine => Urocanate. L-Histidine <=> Urocanate + Ammonia (R01168, EC 4.3.1.3). Catalysed by histidine ammonia-lyase: hutH (DWB77_02984).
2) Urocanate => 4-Imidazolone-5-propanoate. 4-Imidazolone-5-propanoate <=> Urocanate + H2O (R02914, EC 4.2.1.49). Catalysed by urocanate hydratase: hutU (DWB77_04603).
3) 4-Imidazolone-5-propanoate => N-Formimino-L-glutamate. 4-Imidazolone-5-propanoate + H2O <=> N-Formimino-L-glutamate (R02288, EC 3.5.2.7). Catalysed by imidazolonepropionase: hutI_2 (DWB77_04606).
4) N-Formimino-L-glutamate => N-Formyl-L-glutamate. Reaction R02286. No gene is listed for this step.
5) N-Formyl-L-glutamate => L-Glutamate. Reaction R00525. No gene is listed for this step.

Reaction sequence 3 (genes listed for only part of it)
1) L-Glutamate + L-Cysteine => gamma-L-Glutamyl-L-cysteine. ATP + L-Glutamate + L-Cysteine <=> ADP + Orthophosphate + gamma-L-Glutamyl-L-cysteine (R00894, EC 6.3.2.2). Catalysed by glutamate---cysteine ligase: egtA (DWB77_01276).
2) New starting compound: L-Histidine => Hercynine. L-Histidine + 3 S-Adenosyl-L-methionine + H+ <=> Hercynine + 3 S-Adenosyl-L-homocysteine (R01169, EC 2.1.1.44). Catalysed by L-histidine Nalpha-methyltransferase: egtD (DWB77_01279).
3) gamma-L-Glutamyl-L-cysteine + Hercynine => gamma-L-Glutamyl-S-(hercyn-2-yl)-L-cysteine S-oxide. Hercynine + gamma-L-Glutamyl-L-cysteine + Oxygen <=> gamma-L-Glutamyl-S-(hercyn-2-yl)-L-cysteine S-oxide + H2O (R11013, EC 1.14.99.50). Catalysed by gamma-glutamyl hercynylcysteine S-oxide synthase: egtB (DWB77_01277).
4) gamma-L-Glutamyl-S-(hercyn-2-yl)-L-cysteine S-oxide => S-(Hercyn-2-yl)-L-cysteine S-oxide. gamma-L-Glutamyl-S-(hercyn-2-yl)-L-cysteine S-oxide + H2O <=> S-(Hercyn-2-yl)-L-cysteine S-oxide + L-Glutamate (R11021, EC 3.5.1.118). Catalysed by gamma-glutamyl hercynylcysteine S-oxide hydrolase: egtC (DWB77_01278).
5) S-(Hercyn-2-yl)-L-cysteine S-oxide => Ergothioneine. Reaction R11023. No gene is listed for this step.

Further reactions
Imidazole-4-acetaldehyde => Imidazole-4-acetate. Imidazole-4-acetaldehyde + NAD+ + H2O <=> Imidazole-4-acetate + NADH + H+ (R04065, EC 1.2.1.3). Catalysed by aldehyde dehydrogenase (NAD+): aldA (DWB77_03006), yfmT (DWB77_03507), geoB (DWB77_05385), ald_3 (DWB77_06017), alkH (DWB77_06964).
N-Methylhistamine => Methylimidazole acetaldehyde. N-Methylhistamine + H2O + Oxygen <=> Methylimidazole acetaldehyde + Ammonia + Hydrogen peroxide (R04674, EC 1.4.3.4). Catalysed by monoamine oxidase: rebO (DWB77_07056).

This pathway is Histidine metabolism - Streptomyces hundungensis.
KEGG pathway shun00340
Class: Metabolism > Amino acid metabolism

Modules complete in this genome
Histidine biosynthesis, PRPP => histidine (M00026)
